MapMan bin: Cell cycle organisation > DNA replication > preinitiation > origin recognition complex
Species: Secale cereale
Database: MapMan bin assignment (PLAZA 5.0)
Identifier: 13.2.1.1
Parent bin: Cell cycle organisation > DNA replication > preinitiation
Child terms with annotated genes: Cell cycle organisation > DNA replication > preinitiation > origin recognition complex > component ORC1 (1); Cell cycle organisation > DNA replication > preinitiation > origin recognition complex > component ORC2 (2); Cell cycle organisation > DNA replication > preinitiation > origin recognition complex > component ORC3 (1); Cell cycle organisation > DNA replication > preinitiation > origin recognition complex > component ORC4 (1); Cell cycle organisation > DNA replication > preinitiation > origin recognition complex > component ORC5 (1); Cell cycle organisation > DNA replication > preinitiation > origin recognition complex > component ORC6 (2)

Cell cycle organisation > DNA replication > preinitiation > origin recognition complex > component ORC1 (1):
GWHGASIY021339

Cell cycle organisation > DNA replication > preinitiation > origin recognition complex > component ORC2 (2):
GWHGASIY037494, GWHGASIY037516

Cell cycle organisation > DNA replication > preinitiation > origin recognition complex > component ORC3 (1):
- GWHGASIY020585

Cell cycle organisation > DNA replication > preinitiation > origin recognition complex > component ORC4 (1):
GWHGASIY015718

Cell cycle organisation > DNA replication > preinitiation > origin recognition complex > component ORC5 (1):
GWHGASIY028326

Cell cycle organisation > DNA replication > preinitiation > origin recognition complex > component ORC6 (2):
GWHGASIY026354, GWHGASIY007209
